# Ascorbate and aldarate metabolism - Streptomyces griseochromogenes
KEGG pathway sgs00053
Organism: Streptomyces griseochromogenes (Prokaryotes > Bacteria > Actinomycetota > Streptomyces)
Derived from the reference map by orthology, which does not show that the pathway is active here.
Class: Metabolism > Carbohydrate metabolism

Reactions
UDP-glucose => UDP-glucuronate. UDP-glucose + H2O + 2 NAD+ <=> UDP-glucuronate + 2 NADH + 2 H+ (R00286, EC 1.1.1.22). Catalysed by UDPglucose 6-dehydrogenase: AVL59_43000, AVL59_28170.
L-Galactose => L-Galactono-1,4-lactone. L-Galactose + NAD+ <=> L-Galactono-1,4-lactone + NADH + H+ (R07675, EC 1.1.1.122). Catalysed by D-threo-aldose 1-dehydrogenase: AVL59_16170.
D-Glucuronolactone <=> D-Glucarate. D-Glucuronolactone + NAD+ + 2 H2O <=> D-Glucarate + NADH + H+ (R02957, EC 1.2.1.3). Catalysed by aldehyde dehydrogenase (NAD+): AVL59_05305, AVL59_02700, AVL59_35225, AVL59_27550, AVL59_24260, AVL59_38675.
D-Glucarate <=> 5-Dehydro-4-deoxy-D-glucarate. D-Glucarate <=> 5-Dehydro-4-deoxy-D-glucarate + H2O (R02752, EC 4.2.1.40). Catalysed by glucarate dehydratase: AVL59_40010.
5-Dehydro-4-deoxy-D-glucarate <=> 2,5-Dioxopentanoate. 5-Dehydro-4-deoxy-D-glucarate <=> 2,5-Dioxopentanoate + H2O + CO2 (R02279, EC 4.2.1.41). Catalysed by 5-dehydro-4-deoxyglucarate dehydratase: AVL59_36280, AVL59_40015.
2,5-Dioxopentanoate <=> 2-Oxoglutarate. 2,5-Dioxopentanoate + NADP+ + H2O <=> 2-Oxoglutarate + NADPH + H+ (R00264, EC 1.2.1.3). Catalysed by aldehyde dehydrogenase (NAD+): AVL59_05305, AVL59_02700, AVL59_35225, AVL59_27550, AVL59_24260, AVL59_38675.
D-Glucarate <=> 2-Dehydro-3-deoxy-D-glucarate. D-Glucarate <=> 2-Dehydro-3-deoxy-D-glucarate + H2O (R08056, EC 4.2.1.40). Catalysed by glucarate dehydratase: AVL59_40010.
D-Galacturonate => D-Galactaro-1,5-lactone. D-Galacturonate + NAD+ <=> D-Galactaro-1,5-lactone + NADH + H+ (R10841, EC 1.1.1.203). Catalysed by uronate dehydrogenase: AVL59_36285.
